Transport, Outer Membrane Porin in Amphritea atlantica DSM 18887
Subsystem of EMBL GEMs Amphritea atlantica DSM 18887, a genome-scale metabolic model of Amphritea atlantica DSM 18887. It holds 140 reactions and 6 genes.
The model file names no subsystems; reactions are grouped by the subsystem or pathway that their identifiers have in BiGG, VMH, KEGG or MetaCyc, so a group may be only a fragment of its pathway.

reaction | equation | compartment | EC | gene rule | PMID
LalaDgluMdap (tripeptide) transport via diffusion (extracellular to periplasm) | L-alanine-D-glutamate-meso-2,6-diaminoheptanedioate [extracellular space] ⇌ L-alanine-D-glutamate-meso-2,6-diaminoheptanedioate [periplasm] | several | - | WP_091352367.1 | -
4-hydroxyphenylacetaldehyde transport via diffusion (extracellular to periplasm) | 4-Hydroxyphenylacetaldehyde [extracellular space] ⇌ 4-Hydroxyphenylacetaldehyde [periplasm] | several | - | WP_091352367.1 | -
LalaDgluMdapDala (pentapeptide) transport via diffusion (extracellular to periplasm) | L-alanine-D-glutamate-meso-2,6-diaminoheptanedioate-D-alanine [extracellular space] ⇌ L-alanine-D-glutamate-meso-2,6-diaminoheptanedioate-D-alanine [periplasm] | several | - | WP_091352367.1 | -
4-aminobutyrate transport via diffusion (extracellular to periplasm) | 4-Aminobutanoate [extracellular space] ⇌ 4-Aminobutanoate [periplasm] | several | - | WP_091352367.1 | -
Acetaldehyde transport via diffusion (extracellular to periplasm) | Acetaldehyde [extracellular space] ⇌ Acetaldehyde [periplasm] | several | - | WP_091352367.1 | -
O-Acetyl-L-serine transport via diffusion (extracellular to periplasm) | O-Acetyl-L-serine [extracellular space] ⇌ O-Acetyl-L-serine [periplasm] | several | - | WP_091352367.1 | -
Acetate transport via diffusion (extracellular to periplasm) | Acetate [extracellular space] ⇌ Acetate [periplasm] | several | - | WP_091352367.1 or WP_091354993.1 or WP_091360633.1 | -
Adenine transport via diffusion (extracellular to periplasm) | Adenine [extracellular space] ⇌ Adenine [periplasm] | several | - | WP_091352367.1 | -
Agmatine transport via diffusion (extracellular to periplasm) | Agmatine [extracellular space] ⇌ Agmatine [periplasm] | several | - | WP_091352367.1 | -
D-alanyl-D-alanine (DalaDala) transport via diffusion (extracellular to periplasm) | D-Alanyl-D-alanine [extracellular space] ⇌ D-Alanyl-D-alanine [periplasm] | several | - | WP_091352367.1 | -
L-alanine transport via diffusion (extracellular to periplasm) | L-Alanine [extracellular space] ⇌ L-Alanine [periplasm] | several | - | WP_091352367.1 | -
GlcNAc-anhMurNAc transport via diffusion (extracellular to periplasm) | N-Acetyl-D-glucosamine(anhydrous)N-Acetylmuramic acid [extracellular space] ⇌ N-Acetyl-D-glucosamine(anhydrous)N-Acetylmuramic acid [periplasm] | several | - | WP_091352367.1 | -
L-arabinose transport via diffusion (extracellular to periplasm) | L-Arabinose [extracellular space] ⇌ L-Arabinose [periplasm] | several | - | WP_091352367.1 | -
L-arginine transport via diffusion (extracellular to periplasm) | L-Arginine [extracellular space] ⇌ L-Arginine [periplasm] | several | - | WP_091352367.1 | -
L-asparagine transport via diffusion (extracellular to periplasm) | L-Asparagine [extracellular space] ⇌ L-Asparagine [periplasm] | several | - | WP_091352367.1 | -
L-aspartate transport via diffusion (extracellular to periplasm) | L-Aspartate [extracellular space] ⇌ L-Aspartate [periplasm] | several | - | WP_091352367.1 | -
Butanesulfonate transport via diffusion (extracellular to periplasm) | Butanesulfonate [extracellular space] ⇌ Butanesulfonate [periplasm] | several | - | WP_091352367.1 or WP_091354993.1 or WP_091360633.1 | -
Butyrate transport via diffusion (extracellular to periplasm) | Butyrate (n-C4:0) [extracellular space] ⇌ Butyrate (n-C4:0) [periplasm] | several | - | WP_091352367.1 or WP_091354993.1 or WP_091360633.1 | -
Calcium (Ca+2) transport via diffusion (extracellular to periplasm) | Calcium [extracellular space] ⇌ Calcium [periplasm] | several | 3.6.3.8 | WP_091352367.1 or WP_091354993.1 or WP_091360633.1 | -
Cadmium (Cd+2) transport via diffusion (extracellular to periplasm) | Cadmium [extracellular space] ⇌ Cadmium [periplasm] | several | - | WP_091352367.1 or WP_091354993.1 or WP_091360633.1 | -
L-Cysteinylglycine transport via diffusion (extracellular to periplasm) | Cys-Gly [extracellular space] ⇌ Cys-Gly [periplasm] | several | - | WP_091352367.1 | -
Choline transport via diffusion (extracellular to periplasm) | Choline [extracellular space] ⇌ Choline [periplasm] | several | - | WP_091352367.1 | -
Chitobiose transport via diffusion (extracellular to periplasm) | N,N'-diacetylchitobiose [extracellular space] ⇌ N,N'-diacetylchitobiose [periplasm] | several | - | WP_091352367.1 | -
Citrate transport via diffusion (extracellular to periplasm) | Citrate [extracellular space] ⇌ Citrate [periplasm] | several | - | WP_091352367.1 | -
Chloride (Cl-1) transport via diffusion (extracellular to periplasm) | Chloride [extracellular space] ⇌ Chloride [periplasm] | several | - | WP_091352367.1 or WP_091354993.1 or WP_091360633.1 | -
Chloramphenicol transport via diffusion (extracellular to periplasm) | Chloramphenicol [extracellular space] ⇌ Chloramphenicol [periplasm] | several | - | WP_091352367.1 | -
CO2 transport via diffusion (extracellular to periplasm) | CO2 [extracellular space] ⇌ CO2 [periplasm] | several | - | WP_091352367.1 or WP_091354993.1 or WP_091360633.1 | -
Cobalt (Co+2) transport via diffusion (extracellular to periplasm) | Co2+ [extracellular space] ⇌ Co2+ [periplasm] | several | - | WP_091352367.1 or WP_091354993.1 or WP_091360633.1 | -
Cytosine transport via diffusion (extracellular to periplasm) | Cytosine [extracellular space] ⇌ Cytosine [periplasm] | several | - | WP_091352367.1 | -
Copper (Cu+2) transport via diffusion (extracellular to periplasm) | Cu2+ [extracellular space] ⇌ Cu2+ [periplasm] | several | - | WP_091352367.1 or WP_091354993.1 or WP_091360633.1 | -
Cyanate transport via diffusion (extracellular to periplasm) | Cyanate [extracellular space] ⇌ Cyanate [periplasm] | several | - | WP_091352367.1 | -
L-cysteine transport via diffusion (extracellular to periplasm) | L-Cysteine [extracellular space] ⇌ L-Cysteine [periplasm] | several | - | WP_091352367.1 | -
Cytidine transport via diffusion (extracellular to periplasm) | Cytidine [extracellular space] ⇌ Cytidine [periplasm] | several | - | WP_091352367.1 | -
D-Alanine transport via diffusion (extracellular to periplasm) | D-Alanine [extracellular space] ⇌ D-Alanine [periplasm] | several | - | WP_091352367.1 | -
D-arabinose transport via diffusion (extracellular to periplasm) | D Arabinose [extracellular space] ⇌ D Arabinose [periplasm] | several | - | WP_091352367.1 | -
Decanoate transport via diffusion (extracellular to periplasm) | Decanoate (n-C10:0) [extracellular space] ⇌ Decanoate (n-C10:0) [periplasm] | several | - | WP_091352367.1 | -
D-lactate transport via diffusion (extracellular to periplasm) | D-Lactate [extracellular space] ⇌ D-Lactate [periplasm] | several | - | WP_091352367.1 | -
Dimethyl sulfoxide transport via diffusion (extracellular to periplasm) | Dimethyl sulfoxide [extracellular space] ⇌ Dimethyl sulfoxide [periplasm] | several | - | WP_091352367.1 | -
Dimethyl sulfide transport via diffusion (extracellular to periplasm) | Dimethyl sulfide [extracellular space] ⇌ Dimethyl sulfide [periplasm] | several | - | WP_091352367.1 | -
Doxorubicin transport via diffusion (extracellular to periplasm) | Doxorubicin [extracellular space] ⇌ Doxorubicin [periplasm] | several | - | WP_091352367.1 | -
Ethanol transport via diffusion (extracellular to periplasm) | Ethanol [extracellular space] ⇌ Ethanol [periplasm] | several | - | WP_091352367.1 or WP_091354993.1 or WP_091360633.1 | -
Formaldehyde transport via diffusion (extracellular to periplasm) | Formaldehyde [extracellular space] ⇌ Formaldehyde [periplasm] | several | - | WP_091352367.1 | -
Iron (II) transport via diffusion (extracellular to periplasm) | Fe2+ [extracellular space] ⇌ Fe2+ [periplasm] | several | - | WP_091352367.1 or WP_091354993.1 or WP_091360633.1 | -
Iron (III) transport via diffusion (extracellular to periplasm) | Fe3+ [extracellular space] ⇌ Fe3+ [periplasm] | several | - | WP_091352367.1 or WP_091354993.1 or WP_091360633.1 | -
Formate transport via diffusion (extracellular to periplasm) | Formate [extracellular space] ⇌ Formate [periplasm] | several | - | WP_091352367.1 or WP_091354993.1 or WP_091360633.1 | -
Fumarate transport via diffusion (extracellular to periplasm) | Fumarate [extracellular space] ⇌ Fumarate [periplasm] | several | - | WP_091352367.1 | -
Fusidic acid transport via diffusion (extracellular to periplasm) | Fusidic acid [extracellular space] ⇌ Fusidic acid [periplasm] | several | - | WP_091352367.1 | -
Glycero-3-phosphocholine transport via diffusion (extracellular to periplasm) | Sn-Glycero-3-phosphocholine [extracellular space] ⇌ Sn-Glycero-3-phosphocholine [periplasm] | several | - | WP_091352367.1 | -
Glycero-3-phosphoethanolamine transport via diffusion (extracellular to periplasm) | Sn-Glycero-3-phosphoethanolamine [extracellular space] ⇌ Sn-Glycero-3-phosphoethanolamine [periplasm] | several | - | WP_091352367.1 | -
Glycerophoglycerol transport via diffusion (extracellular to periplasm) | Glycerophosphoglycerol [extracellular space] ⇌ Glycerophosphoglycerol [periplasm] | several | - | WP_091352367.1 | -
Glycero-3-phospho-1-inositol transport via diffusion (extracellular to periplasm) | Sn-Glycero-3-phospho-1-inositol [extracellular space] ⇌ Sn-Glycero-3-phospho-1-inositol [periplasm] | several | - | WP_091352367.1 | -
Glycerophosphserine transport via diffusion (extracellular to periplasm) | Glycerophosphoserine [extracellular space] ⇌ Glycerophosphoserine [periplasm] | several | - | WP_091352367.1 | -
Beta D-galactose transport via diffusion (extracellular to periplasm) | Beta D-Galactose [extracellular space] ⇌ Beta D-Galactose [periplasm] | several | - | WP_091352367.1 | -
D-galactose transport via diffusion (extracellular to periplasm) | D-Galactose [extracellular space] ⇌ D-Galactose [periplasm] | several | - | WP_091352367.1 | -
D-gluconate transport via diffusion (extracellular to periplasm) | D-Gluconate [extracellular space] ⇌ D-Gluconate [periplasm] | several | - | WP_091352367.1 | -
Glucose transport via diffusion (extracellular to periplasm) | D-Glucose [extracellular space] ⇌ D-Glucose [periplasm] | several | - | WP_091352367.1 | -
D-glucuronat transport via diffusion (extracellular to periplasm) | D-Glucuronate [extracellular space] ⇌ D-Glucuronate [periplasm] | several | - | WP_091352367.1 or WP_091354993.1 or WP_091360633.1 | -
L-glutamine transport via diffusion (extracellular to periplasm) | L-Glutamine [extracellular space] ⇌ L-Glutamine [periplasm] | several | - | WP_091352367.1 | -
L-glutamate transport via diffusion (extracellular to periplasm) | L-Glutamate [extracellular space] ⇌ L-Glutamate [periplasm] | several | - | WP_091352367.1 or WP_091355088.1 | -
Glycine betaine transport via diffusion (extracellular to periplasm) | Glycine betaine [extracellular space] ⇌ Glycine betaine [periplasm] | several | - | WP_091352367.1 | -
Glycerol-2-phosphate transport via diffusion (extracellular to periplasm) | Glycerol 2-phosphate [extracellular space] ⇌ Glycerol 2-phosphate [periplasm] | several | - | WP_091352367.1 | -
Glycerol-3-phosphate transport via diffusion (extracellular to periplasm) | Glycerol 3-phosphate [extracellular space] ⇌ Glycerol 3-phosphate [periplasm] | several | - | WP_091352367.1 | -
Glycolate transport via diffusion (extracellular to periplasm) | Glycolate [extracellular space] ⇌ Glycolate [periplasm] | several | - | WP_091352367.1 | -
Glycerol transport via diffusion (extracellular to periplasm) | Glycerol [extracellular space] ⇌ Glycerol [periplasm] | several | - | WP_091352367.1 or WP_091354993.1 or WP_091360633.1 | -
Glycine transport via diffusion (extracellular to periplasm) | Glycine [extracellular space] ⇌ Glycine [periplasm] | several | - | WP_091352367.1 or WP_091355088.1 | -
Glutathione transport via diffusion (extracellular to periplasm) | Reduced glutathione [extracellular space] ⇌ Reduced glutathione [periplasm] | several | - | WP_091352367.1 | -
Hydrogen peroxide transport via diffusion (external) | Hydrogen peroxide [extracellular space] ⇌ Hydrogen peroxide [periplasm] | several | - | WP_091352367.1 | -
H2O transport via diffusion (extracellular to periplasm) | H2O [extracellular space] ⇌ H2O [periplasm] | several | - | WP_091352367.1 or WP_091354993.1 or WP_091359832.1 or WP_091360633.1 (can also be spontaneous) | -
H2s transport via diffusion (extracellular to periplasm) | Hydrogen sulfide [extracellular space] ⇌ Hydrogen sulfide [periplasm] | several | - | WP_091352367.1 | -
Hydrogen transport via diffusion (extracellular to periplasm) | H2 [extracellular space] ⇌ H2 [periplasm] | several | - | WP_091352367.1 or WP_091354993.1 or WP_091360633.1 | -
3-hydroxycinnamic acid transport via diffusion (extracellular to periplasm) | 3-hydroxycinnamic acid [extracellular space] ⇌ 3-hydroxycinnamic acid [periplasm] | several | - | WP_091352367.1 | -
L-histidine transport via diffusion (extracellular to periplasm) | L-Histidine [extracellular space] ⇌ L-Histidine [periplasm] | several | - | WP_091352367.1 | -
L-homoserine transport via diffusion (extracellular to periplasm) | L-Homoserine [extracellular space] ⇌ L-Homoserine [periplasm] | several | - | WP_091352367.1 | -
3-(3-hydroxyphenyl)propionate transport via diffusion (extracellular to periplasm) | 3-(3-hydroxy-phenyl)propionate [extracellular space] ⇌ 3-(3-hydroxy-phenyl)propionate [periplasm] | several | - | WP_091352367.1 | -
Proton transport via diffusion (extracellular to periplasm) | H+ [extracellular space] ⇌ H+ [periplasm] | several | - | WP_091352367.1 or WP_091354993.1 or WP_091360633.1 | -
Hexanoate transport via diffusion (extracellular to periplasm) | Hexanoate (n-C6:0) [extracellular space] ⇌ Hexanoate (n-C6:0) [periplasm] | several | - | WP_091352367.1 | -
Hypoxanthine transport via diffusion (extracellular to periplasm) | Hypoxanthine [extracellular space] ⇌ Hypoxanthine [periplasm] | several | - | WP_091352367.1 or WP_091354993.1 or WP_091360633.1 | -
L-isoleucine transport via diffusion (extracellular to periplasm) | L-Isoleucine [extracellular space] ⇌ L-Isoleucine [periplasm] | several | - | WP_091352367.1 or WP_091354993.1 or WP_091360633.1 | -
Indole transport via diffusion (extracellular to periplasm) | Indole [extracellular space] ⇌ Indole [periplasm] | several | - | WP_091352367.1 | -
Inositol transport via diffusion (extracellular to periplasm) | Myo-Inositol [extracellular space] ⇌ Myo-Inositol [periplasm] | several | - | WP_091352367.1 | -
Isethionate transport via diffusion (extracellular to periplasm) | Isethionic acid [extracellular space] ⇌ Isethionic acid [periplasm] | several | - | WP_091352367.1 or WP_091354993.1 or WP_091360633.1 | -
Potassium transport via diffusion (extracellular to periplasm) | Potassium [extracellular space] ⇌ Potassium [periplasm] | several | - | WP_091352367.1 or WP_091354993.1 or WP_091360633.1 | -
Lactose transport via diffusion (extracellular to periplasm) | Lactose [extracellular space] ⇌ Lactose [periplasm] | several | - | WP_091352367.1 | -
L-leucine transport via diffusion (extracellular to periplasm) | L-Leucine [extracellular space] ⇌ L-Leucine [periplasm] | several | - | WP_091352367.1 or WP_091354993.1 or WP_091360633.1 | -
L-lysine transport via diffusion (extracellular to periplasm) | L-Lysine [extracellular space] ⇌ L-Lysine [periplasm] | several | - | WP_091352367.1 or WP_091354993.1 or WP_091360633.1 | -
D-Malate transport via diffusion (extracellular to periplasm) | D-Malate [extracellular space] ⇌ D-Malate [periplasm] | several | - | WP_091352367.1 | -
Malate transport via diffusion (extracellular to periplasm) | L-Malate [extracellular space] ⇌ L-Malate [periplasm] | several | - | WP_091352367.1 | -
Methanol transport via diffusion (extracellular to periplasm) | Methanol [extracellular space] ⇌ Methanol [periplasm] | several | - | WP_091352367.1 or WP_091354993.1 or WP_091360633.1 | -
Magnesium (Mg+2) transport via diffusion (extracellular to periplasm) | Magnesium [extracellular space] ⇌ Magnesium [periplasm] | several | - | WP_091352367.1 or WP_091354993.1 or WP_091360633.1 | -
Minocycline transport via diffusion (extracellular to periplasm) | Minocycline [extracellular space] ⇌ Minocycline [periplasm] | several | - | WP_091352367.1 | -
Manganese (Mn+2) transport via diffusion (extracellular to periplasm) | Mn2+ [extracellular space] ⇌ Mn2+ [periplasm] | several | - | WP_091352367.1 or WP_091354993.1 or WP_091360633.1 | -
Molybdate transport via diffusion (extracellular to periplasm) | Molybdate [extracellular space] ⇌ Molybdate [periplasm] | several | - | WP_091352367.1 or WP_091354993.1 or WP_091360633.1 | -
Methanesulfonate transport via diffusion (extracellular to periplasm) | Methanesulfonate [extracellular space] ⇌ Methanesulfonate [periplasm] | several | - | WP_091352367.1 or WP_091354993.1 or WP_091360633.1 | -
Nitrious oxide transport via diffusion (extracellular to periplasm) | Nitrous oxide [extracellular space] ⇌ Nitrous oxide [periplasm] | several | - | WP_091352367.1 | -
Nicotinic acid transport via diffusion (extracellular to periplasm) | Nicotinate [extracellular space] ⇌ Nicotinate [periplasm] | several | - | WP_091352367.1 | -
Sodium transport via diffusion (extracellular to periplasm) | Sodium [extracellular space] ⇌ Sodium [periplasm] | several | - | WP_091352367.1 or WP_091354993.1 or WP_091360633.1 | -
Ammonia transport via diffusion (extracellular to periplasm) | Ammonium [extracellular space] ⇌ Ammonium [periplasm] | several | - | WP_091352367.1 or WP_091354993.1 or WP_091360633.1 (can also be spontaneous) | -
Nickel transport via diffusion (extracellular to periplasm) | Nickel [extracellular space] ⇌ Nickel [periplasm] | several | - | WP_091352367.1 or WP_091354993.1 or WP_091360633.1 | -
NMN transport via diffusion (extracellular to periplasm) | NMN [extracellular space] ⇌ NMN [periplasm] | several | - | WP_091352367.1 | -
Nitrite transport via diffusion (extracellular to periplasm) | Nitrite [extracellular space] ⇌ Nitrite [periplasm] | several | - | WP_091352367.1 or WP_091354993.1 or WP_091360633.1 | -
Nitrate transport via diffusion (extracellular to periplasm) | Nitrate [extracellular space] ⇌ Nitrate [periplasm] | several | - | WP_091352367.1 or WP_091354993.1 or WP_091360633.1 | -
Nitric oxide transport via diffusion (extracellular to periplasm) | Nitric oxide [extracellular space] ⇌ Nitric oxide [periplasm] | several | - | WP_091352367.1 | -
Oxygen transport via diffusion (extracellular to periplasm) | O2 [extracellular space] ⇌ O2 [periplasm] | several | - | WP_091352367.1 | -
Octanoate transport via diffusion (extracellular to periplasm) | Octanoate (n-C8:0) [extracellular space] ⇌ Octanoate (n-C8:0) [periplasm] | several | - | WP_091352367.1 | -
Ornithine transport via diffusion (extracellular to periplasm) | Ornithine [extracellular space] ⇌ Ornithine [periplasm] | several | - | WP_091352367.1 | -
Phenethylacetaldehyde transport via diffusion (extracellular to periplasm) | Phenylacetaldehyde [extracellular space] ⇌ Phenylacetaldehyde [periplasm] | several | - | WP_091352367.1 | -
L-phenylalanine transport via diffusion (extracellular to periplasm) | L-Phenylalanine [extracellular space] ⇌ L-Phenylalanine [periplasm] | several | - | WP_091352367.1 | -
Phosphate transport via diffusion (extracellular to periplasm) | Phosphate [extracellular space] ⇌ Phosphate [periplasm] | several | - | WP_091352367.1 or WP_091354993.1 or WP_091360633.1 | -
Propionate transport via diffusion | Propionate (n-C3:0) [extracellular space] ⇌ Propionate (n-C3:0) [periplasm] | several | - | WP_091352367.1 or WP_091354993.1 or WP_091360633.1 | -
3-phenylpropionate transport via diffusion (extracellular to periplasm) | Phenylpropanoate [extracellular space] ⇌ Phenylpropanoate [periplasm] | several | - | WP_091352367.1 | -
L-Prolinylglycine transport via diffusion (extracellular to periplasm) | L-Prolinylglycine [extracellular space] ⇌ L-Prolinylglycine [periplasm] | several | - | WP_091352367.1 | -
L-proline transport via diffusion (extracellular to periplasm) | L-Proline [extracellular space] ⇌ L-Proline [periplasm] | several | - | WP_091352367.1 | -
Putrescine transport via diffusion (extracellular to periplasm) | Putrescine [extracellular space] ⇌ Putrescine [periplasm] | several | - | WP_091352367.1 | -
Pyridoxamine transport via diffusion (extracellular) | Pyridoxamine [extracellular space] ⇌ Pyridoxamine [periplasm] | several | - | WP_091352367.1 | -
Pyridoxine transport via diffusion (extracellular) | Pyridoxine [extracellular space] ⇌ Pyridoxine [periplasm] | several | - | WP_091352367.1 | -
Pyruvate transport via diffusion (extracellular to periplasm) | Pyruvate [extracellular space] ⇌ Pyruvate [periplasm] | several | - | WP_091352367.1 or WP_091354993.1 or WP_091360633.1 | -
Quinate transport via diffusion (extracellular to periplasm) | Quinate [extracellular space] ⇌ Quinate [periplasm] | several | - | WP_091352367.1 | -
L-serine transport via diffusion (extracellular to periplasm) | L-Serine [extracellular space] ⇌ L-Serine [periplasm] | several | - | WP_091352367.1 | -
Sulfite transport via diffusion (extracellular to periplasm) | Sulfite [extracellular space] ⇌ Sulfite [periplasm] | several | - | WP_091352367.1 or WP_091354993.1 or WP_091360633.1 | -
Sulfate transport via diffusion (extracellular to periplasm) | Sulfate [extracellular space] ⇌ Sulfate [periplasm] | several | - | WP_091352367.1 or WP_091354993.1 or WP_091360633.1 | -
Spermidine transport via diffusion (extracellular to periplasm) | Spermidine [extracellular space] ⇌ Spermidine [periplasm] | several | - | WP_091352367.1 | -
Succinate transport via diffusion (extracellular to periplasm) | Succinate [extracellular space] ⇌ Succinate [periplasm] | several | - | WP_091352367.1 | -
Sucrose transport transport via diffusion (extracellular to periplasm) | Sucrose [extracellular space] ⇌ Sucrose [periplasm] | several | - | WP_091352367.1 | -
D-tartrate transport via diffusion (extracellular to periplasm) | D-tartrate [extracellular space] ⇌ D-tartrate [periplasm] | several | - | WP_091352367.1 | -
Taurine transport via diffusion (extracellular to periplasm) | Taurine [extracellular space] ⇌ Taurine [periplasm] | several | - | WP_091352367.1 or WP_091354993.1 or WP_091360633.1 | -
Thymidine transport via diffusion (extracellular to periplasm) | Thymidine [extracellular space] ⇌ Thymidine [periplasm] | several | - | WP_091352367.1 | -
L-threonine transport via diffusion (extracellular to periplasm) | L-Threonine [extracellular space] ⇌ L-Threonine [periplasm] | several | - | WP_091352367.1 | -
Trimethylamine N-oxide transport via diffusion (extracellular to periplasm) | Trimethylamine N-oxide [extracellular space] ⇌ Trimethylamine N-oxide [periplasm] | several | - | WP_091352367.1 | -
Trimethylamine transport via diffusion (extracellular to periplasm) | Trimethylamine [extracellular space] ⇌ Trimethylamine [periplasm] | several | - | WP_091352367.1 | -
Trehalose transport via diffusion (extracellular to periplasm) | Trehalose [extracellular space] ⇌ Trehalose [periplasm] | several | - | WP_091352367.1 | -
L-tryptophan transport via diffusion (extracellular to periplasm) | L-Tryptophan [extracellular space] ⇌ L-Tryptophan [periplasm] | several | - | WP_091352367.1 | -
Thiosulfate transport via diffusion (extracellular to periplasm) | Thiosulfate [extracellular space] ⇌ Thiosulfate [periplasm] | several | - | WP_091352367.1 or WP_091354993.1 or WP_091360633.1 | -
Tetracycline transport via diffusion (extracellular to periplasm) | Tetracycline [extracellular space] ⇌ Tetracycline [periplasm] | several | - | WP_091352367.1 | -
Tyramine transport via diffusion (extracellular to periplasm) | Tyramine [extracellular space] ⇌ Tyramine [periplasm] | several | - | WP_091352367.1 | -
L-tyrosine transport via diffusion (extracellular to periplasm) | L-Tyrosine [extracellular space] ⇌ L-Tyrosine [periplasm] | several | - | WP_091352367.1 | -
Urea transport via diffusion (extracellular to periplasm) | Urea [extracellular space] ⇌ Urea [periplasm] | several | - | WP_091352367.1 or WP_091352545.1 | -
L-valine transport via diffusion (extracellular to periplasm) | L-Valine [extracellular space] ⇌ L-Valine [periplasm] | several | - | WP_091352367.1 or WP_091354993.1 or WP_091360633.1 | -
Xanthine transport via diffusion (extracellular to periplasm) | Xanthine [extracellular space] ⇌ Xanthine [periplasm] | several | - | WP_091352367.1 | -
Xanthosine transport via diffusion (extracellular to periplasm) | Xanthosine [extracellular space] ⇌ Xanthosine [periplasm] | several | - | WP_091352367.1 | -
Zinc (Zn+2) transport via diffusion (extracellular to periplasm) | Zinc [extracellular space] ⇌ Zinc [periplasm] | several | - | WP_091352367.1 or WP_091354993.1 or WP_091360633.1 | -